Organism: Aspergillus tanneri. Proteins placed by automatic annotation (unreviewed entries).

Other members. Genes: EYZ11_012514 (A0A4S3J026), EYZ11_005745 (A0A4S3JH96), EYZ11_005127 (A0A4S3JIX2), EYZ11_002425 (A0A4S3JQQ2), EYZ11_000884 (A0A4S3JW22)

Pathway: L-arabinan degradation (glycan metabolism) in Aspergillus tanneri.
